phytyl diphosphate biosynthesis in Kosakonia quasisacchari
Subsystem of 2529380.3 (emmamglass/ProbioticsAndWomensHealth), a genome-scale metabolic model of Kosakonia quasisacchari. It holds 3 reactions and 1 gene.
The model file names no subsystems; reactions are grouped by the subsystem or pathway that their identifiers have in BiGG, VMH, KEGG or MetaCyc, so a group may be only a fragment of its pathway.
The model names genes by KEGG entries, such as cpat:CLPA_c27280. These are probably homologs, not this organism's own genes.

1. RXN-7658 (rxn24354_c), EC 1.3.1.-
   NADPH + H+ + Geranylgeranyl diphosphate ⇌ Dihydrogeranylgeranyl diphosphate + NADP  (cytosol)
   Genes: cpat:CLPA_c27280

2. RXN-7659 (rxn24355_c), EC 1.3.1.-
   NADPH + H+ + Dihydrogeranylgeranyl diphosphate ⇌ NADP + Tetrahydrogeranylgeranyl diphosphate  (cytosol)
   Genes: cpat:CLPA_c27280

3. RXN-7660 (rxn24356_c), EC 1.3.1.-
   Tetrahydrogeranylgeranyl diphosphate + NADPH + H+ ⇌ NADP + Phytyl diphosphate  (cytosol)
   Genes: cpat:CLPA_c27280